# Nitrotoluene degradation - Pseudomonas rhizophila
KEGG pathway prhz00633
Organism: Pseudomonas rhizophila (Prokaryotes > Bacteria > other Gammaproteobacteria > Pseudomonas)
Projected from a reference pathway through KEGG orthologs, so not all of it need apply to this organism.
Class: Metabolism > Xenobiotics biodegradation and metabolism

## Reactions
- Trinitrotoluene => 4-Hydroxylamino-2,6-dinitrotoluene. Trinitrotoluene + 2 NADPH + 2 H+ <=> 4-Hydroxylamino-2,6-dinitrotoluene + 2 NADP+ + H2O (R08014, EC 1.-.-.-). Catalysed by N-ethylmaleimide reductase: CRX69_18205.
- Trinitrotoluene => 4-Hydroxylamino-2,6-dinitrotoluene. Trinitrotoluene + 2 NADH + 2 H+ <=> 4-Hydroxylamino-2,6-dinitrotoluene + 2 NAD+ + H2O (R08017, EC 1.-.-.-). Catalysed by N-ethylmaleimide reductase: CRX69_18205.
- Trinitrotoluene => 2-Hydroxylamino-4,6-dinitrotoluene. Trinitrotoluene + 2 NADH + 2 H+ <=> 2-Hydroxylamino-4,6-dinitrotoluene + 2 NAD+ + H2O (R08042, EC 1.-.-.-). Catalysed by N-ethylmaleimide reductase: CRX69_18205.
